Gemmobacter-aquarius (paromita98/RECONSTRUCTION-OF-GENOME-SCALE-METABOLIC-MODEL): L-glutamate degradation XI (reductive Stickland reaction)
Organism: Paragemmobacter aquarius
7 reactions and 4 genes.

1. L-Glutamate:NAD+ oxidoreductase (deaminating) (rxn00182_c0), EC 1.4.1.3
   H2O + NAD + L-Glutamate <-> H+ + NH3 + NADH + 2-Oxoglutarate  (cytosol)

2. Butyryl-CoA dehydrogenase (Etf complex) (rxn90001_c0), EC 1.3.1.109
   2 NADH + Crotonyl-CoA + 2 Oxidizedferredoxin -> 2 NAD + Butyryl-CoA + 2 Reducedferredoxin  (cytosol)
   Genes: NZ_CP028918_1_3252263_3251115 or NZ_CP028918_1_343150_344301

3. Butanoyl-CoA:acetate CoA-transferase (rxn00875_c0), EC 2.8.3.1, 2.8.3.8
   Acetate + Butyryl-CoA <-> Acetyl-CoA + Butyrate  (cytosol)
   Genes: NZ_CP028918_1_2483370_2484050 and NZ_CP028918_1_2484077_2484691

4. Acetoacetyl-CoA:acetate CoA-transferase (rxn00990_c0), EC 2.8.3.1, 2.8.3.8
   Acetate + Acetoacetyl-CoA <-> Acetyl-CoA + Acetoacetate  (cytosol)
   Genes: NZ_CP028918_1_2483370_2484050 and NZ_CP028918_1_2484077_2484691

5. 3-hydroxy-5-oxohexanoyl-CoA:acetate CoA-transferase (rxn07623_c0), EC 2.8.3.1, 2.8.3.8
   H+ + Acetyl-CoA + 3-Hydroxy-5-oxohexanoate <-> Acetate + 3-Hydroxy-5-oxohexanoyl-CoA  (cytosol)
   Genes: NZ_CP028918_1_2483370_2484050 and NZ_CP028918_1_2484077_2484691

6. Acyl-CoA:acetate CoA-transferase (rxn05833_c0), EC 2.8.3.1, 2.8.3.8
   Acetate + Acyl-CoA -> H+ + Acetyl-CoA + Alkanate  (cytosol)
   Genes: NZ_CP028918_1_2483370_2484050 and NZ_CP028918_1_2484077_2484691

7. Acetyl-CoA:hexanoate-CoA transferase (rxn08733_c0), EC 2.8.3.1, 2.8.3.8
   Acetyl-CoA + Hexanoate <-> Acetate + Hexanoyl-CoA  (cytosol)
   Genes: NZ_CP028918_1_2483370_2484050 and NZ_CP028918_1_2484077_2484691

Genes: NZ_CP028918_1_2483370_2484050, NZ_CP028918_1_2484077_2484691, NZ_CP028918_1_3252263_3251115, NZ_CP028918_1_343150_344301